Glycerolipid metabolism - Plautia stali symbiont
KEGG pathway psts00561
Organism: Plautia stali symbiont (Prokaryotes > Bacteria > Enterobacteria > unclassified Enterobacteriaceae)
Projected from a reference pathway through KEGG orthologs, so not all of it need apply to this organism.
Only part of this genome's gene assignments is listed here.
Class: Metabolism > Lipid metabolism

[Reactions]
* sn-Glycerol 3-phosphate => 1-Acyl-sn-glycerol 3-phosphate. sn-Glycerol 3-phosphate + Acyl-CoA <=> 1-Acyl-sn-glycerol 3-phosphate + CoA (R00851, EC 2.3.1.15). Catalysed by glycerol-3-phosphate O-acyltransferase: E05_00510.
* 1-Acyl-sn-glycerol 3-phosphate => Phosphatidate. Phosphatidate + CoA <=> 1-Acyl-sn-glycerol 3-phosphate + Acyl-CoA (R02241, EC 2.3.1.51). Catalysed by 1-acyl-sn-glycerol-3-phosphate acyltransferase: E05_43630.
* Glycerol => sn-Glycerol 3-phosphate. ATP + Glycerol <=> ADP + sn-Glycerol 3-phosphate (R00847, EC 2.7.1.30). Catalysed by glycerol kinase: glpK (E05_31870).
* Acyl phosphate + sn-Glycerol 3-phosphate => 1-Acyl-sn-glycerol 3-phosphate. Acyl phosphate + sn-Glycerol 3-phosphate <=> 1-Acyl-sn-glycerol 3-phosphate + Orthophosphate (R12241, EC 2.3.1.275). Catalysed by acyl phosphate:glycerol-3-phosphate acyltransferase: E05_34520.
* 1,2-Diacyl-sn-glycerol => Phosphatidate. ATP + 1,2-Diacyl-sn-glycerol <=> ADP + Phosphatidate (R02240, EC 2.7.1.107). Catalysed by diacylglycerol kinase (ATP): dgkA (E05_00520).
* Glycerol <=> D-Glyceraldehyde. Glycerol + NADP+ <=> D-Glyceraldehyde + NADPH + H+ (R01041, EC 1.1.1.2). Catalysed by alcohol dehydrogenase (NADP+): E05_00700, yahK (E05_24820).
* Acyl-[acyl-carrier protein] => Acyl phosphate. Acyl-[acyl-carrier protein] + Orthophosphate <=> Acyl phosphate + Acyl-carrier protein (R12240, EC 2.3.1.274). Catalysed by phosphate acyltransferase: E05_36810.
